One subsystem of EMBL GEMs Desulfurobacterium atlanticum DSM 15668, a genome-scale metabolic model of Desulfurobacterium atlanticum DSM 15668: 15 reactions and 12 genes.
The model file names no subsystems; reactions are grouped by the subsystem or pathway that their identifiers have in BiGG, VMH, KEGG or MetaCyc, so a group may be only a fragment of its pathway.

1. 2-aceto-2-hydroxybutanoate synthase, EC 2.2.1.6
   2-Oxobutanoate + H+ + Pyruvate => (S)-2-Aceto-2-hydroxybutanoate + CO2  (cytosol)
   Genes: (WP_089322508.1 and WP_089322509.1) or (WP_089322508.1 and WP_089323389.1)

2. Ketol-acid reductoisomerase (2-Acetolactate), EC 1.1.1.86
   (S)-2-Aceto-2-hydroxybutanoate + H+ + NADPH <=> (R)-2,3-Dihydroxy-3-methylpentanoate + NADP+  (cytosol)
   Genes: WP_089322510.1

3. Dihydroxy-acid dehydratase (2,3-dihydroxy-3-methylpentanoate), EC 4.2.1.9
   (R)-2,3-Dihydroxy-3-methylpentanoate => (S)-3-Methyl-2-oxopentanoate + H2O  (cytosol)
   Genes: WP_089322363.1

4. Isoleucine transaminase, EC 2.6.1.42
   2-Oxoglutarate + L-Isoleucine <=> (S)-3-Methyl-2-oxopentanoate + L-Glutamate  (cytosol)
   Genes: WP_089322400.1 or WP_089322472.1

5. Leucine transaminase, EC 2.6.1.67
   2-Oxoglutarate + L-Leucine <=> 4-Methyl-2-oxopentanoate + L-Glutamate  (cytosol)
   Genes: WP_089322400.1 or WP_089322472.1

6. Leucine transaminase (irreversible), EC 2.6.1.67
   4-Methyl-2-oxopentanoate + L-Glutamate => 2-Oxoglutarate + L-Leucine  (cytosol)
   Genes: WP_089322472.1

7. Valine transaminase, EC 2.6.1.6
   2-Oxoglutarate + L-Valine <=> 3-Methyl-2-oxobutanoate + L-Glutamate  (cytosol)
   Genes: WP_089322400.1 or WP_089322472.1

8. 2-isopropylmalate synthase, EC 2.3.3.13
   3-Methyl-2-oxobutanoate + Acetyl-CoA + H2O => 3-Carboxy-3-hydroxy-4-methylpentanoate + CoA + H+  (cytosol)
   Genes: WP_089322637.1 or WP_089323307.1

9. 2-isopropylmalate hydratase, EC 4.2.1.33
   2-Isopropylmaleate + H2O <=> 3-Carboxy-3-hydroxy-4-methylpentanoate  (cytosol)
   Genes: WP_089323146.1 and WP_089323376.1

10. Acetolactate synthase, EC 2.2.1.6
   H+ + 2 Pyruvate => (S)-2-Acetolactate + CO2  (cytosol)
   Genes: (WP_089322508.1 and WP_089322509.1) or (WP_089322508.1 and WP_089323389.1)

11. Ketol-acid reductoisomerase (2,3-dihydroxy-3-methylbutanoate), EC 1.1.1.86
   (R)-2,3-Dihydroxy-3-methylbutanoate + NADP+ <=> (S)-2-Acetolactate + H+ + NADPH  (cytosol)
   Genes: WP_089322510.1

12. Dihydroxy-acid dehydratase (2,3-dihydroxy-3-methylbutanoate), EC 4.2.1.9
   (R)-2,3-Dihydroxy-3-methylbutanoate => 3-Methyl-2-oxobutanoate + H2O  (cytosol)
   Genes: WP_089322363.1

13. 3-isopropylmalate dehydrogenase, EC 1.1.1.85
   3-Carboxy-2-hydroxy-4-methylpentanoate + NAD+ => 3-Carboxy-4-methyl-2-oxopentanoate + H+ + NADH  (cytosol)
   Genes: WP_089323375.1

14. 2-Oxo-4-methyl-3-carboxypentanoate decarboxylation, EC 1.1.1.85
   3-Carboxy-4-methyl-2-oxopentanoate + H+ => 4-Methyl-2-oxopentanoate + CO2  (cytosol)
   Genes: none (spontaneous)

15. 3-isopropylmalate dehydratase, EC 4.2.1.33
   3-Carboxy-2-hydroxy-4-methylpentanoate <=> 2-Isopropylmaleate + H2O  (cytosol)
   Genes: WP_089323146.1 and WP_089323376.1

Genes: WP_089322508.1, WP_089322509.1, WP_089323389.1, WP_089322363.1, WP_089322400.1, WP_089322472.1, WP_089323375.1, WP_089323146.1, WP_089323376.1, WP_089322637.1, WP_089323307.1, WP_089322510.1

Subsystem: Valine, leucine, and isoleucine metabolism